External stimuli response > pathogen > defense mechanisms > defensin activities > defensin (PDF2)
Oryza sativa Kitaake, MapMan bin assignment (PLAZA 5.0)

Identifier: 26.9.3.2.2
Parent bin: External stimuli response > pathogen > defense mechanisms > defensin activities

Genes assigned to this bin (12):
- OsKitaake02g086400
- OsKitaake03g025700
- OsKitaake02g256000
- OsKitaake04g035000
- OsKitaake02g056800
- OsKitaake01g459900
- OsKitaake04g199800
- OsKitaake04g034900
- OsKitaake04g034800
- OsKitaake02g056780
- OsKitaake02g056900
- OsKitaake02g056760
